Glutamate metabolism in Blautia faecis ERR2221099
Subsystem of AGORA2 Blautia faecis ERR2221099, a genome-scale metabolic model of Blautia faecis ERR2221099, version 2.01. It holds 5 reactions and 10 genes.

1. glutamate racemase (GLUR), EC 5.1.1.3
   D-Glutamate ⇌ L-glutamate  (cytosol)
   Genes: ERR2221099.contigs.RAST.CDS.2233

2. Glutamine Synthetase (GLNS), EC 6.3.1.2
   ATP + L-glutamate + Ammonium → ADP + L-glutamine + H+ + phosphate  (cytosol)
   Genes: (ERR2221099.contigs.RAST.CDS.1154 or ERR2221099.contigs.RAST.CDS.2935) or ERR2221099.contigs.RAST.CDS.522

3. glutaminase (GLUN), EC 1.4.1.13, 1.4.7.1, 3.5.1.2, 3.5.1.38, 4.3.3.6, 6.3.4.2, 6.3.5.2, 6.3.5.4, 6.3.5.5
   L-glutamine + H2O → L-glutamate + Ammonium  (cytosol)
   Genes: ERR2221099.contigs.RAST.CDS.4194

4. glutamate dehydrogenase (NADP) (GLUDy), EC 1.4.1.4
   L-glutamate + H2O + NADP+ ⇌ 2-Oxoglutarate + H+ + NADPH + Ammonium  (cytosol)
   Genes: ERR2221099.contigs.RAST.CDS.623

5. L-Glutamate:NADP+ oxidoreductase (transaminating) (GLUOX), EC 1.4.1.13
   2 L-glutamate + NADP+ ⇌ 2-Oxoglutarate + L-glutamine + H+ + NADPH  (cytosol)
   Genes: (ERR2221099.contigs.RAST.CDS.1517 or ERR2221099.contigs.RAST.CDS.523) and (ERR2221099.contigs.RAST.CDS.2496 or ERR2221099.contigs.RAST.CDS.524)